Asthma - Pipistrellus kuhlii (Kuhl's pipistrelle)
KEGG pathway pkl05310
Organism: Pipistrellus kuhlii (Kuhl's pipistrelle) (Eukaryotes > Animals > Mammals > Chiroptera)
Derived from the reference map by orthology, which does not show that the pathway is active here.
Class: Human Diseases > Immune disease

Interactions and regulation (reference wiring, genes placed by orthology)
- CD40LG activates CD40.

Genes
- TNF (118716986): tumor necrosis factor [K03156]
- CD40 (118707886): tumor necrosis factor receptor superfamily member 5 [K03160]
- CD40LG (118722067): tumor necrosis factor ligand superfamily member 5 [K03161]
- IL5 (118711588): interleukin 5 [K05428]
- IL4 (118711589): interleukin 4 [K05430]
- IL9 (118711263): interleukin 9 [K05432]
- IL13 (118711270): interleukin 13 [K05435]
- IL10 (118721544): interleukin 10 [K05443]
- 118705668: SLA class II histocompatibility antigen, DQ haplotype D alpha chain isoform X1 [K06752]
- 118705669: HLA class II histocompatibility antigen, DQ beta 1 chain isoform X1 [K06752]
- 118705670: DLA class II histocompatibility antigen, DR-1 beta chain-like isoform X1 [K06752]
- 118705671: DLA class II histocompatibility antigen, DR-1 beta chain-like [K06752]
- 118705672: DLA class II histocompatibility antigen, DR-1 beta chain-like [K06752]
- 118705673: HLA class II histocompatibility antigen, DM beta chain [K06752]
- 118705674: HLA class II histocompatibility antigen, DM alpha chain [K06752]
- 118705675: LOW QUALITY PROTEIN: HLA class II histocompatibility antigen, DP beta 1 chain [K06752]
- 118705676: HLA class II histocompatibility antigen, DR alpha chain [K06752]
- 118706033: LOW QUALITY PROTEIN: HLA class II histocompatibility antigen, DP alpha 1 chain [K06752]
- 118706034: DLA class II histocompatibility antigen, DR-1 beta chain-like [K06752]
- FCER1G (118716888): high affinity immunoglobulin epsilon receptor subunit gamma [K07983]
- FCER1A (118721592): high affinity immunoglobulin epsilon receptor subunit alpha [K08089]
- MS4A2 (118713704): high affinity immunoglobulin epsilon receptor subunit beta isoform X1 [K08090]
- EPX (118728095): eosinophil peroxidase [K10788; EC 1.11.1.7]
- 118728093: C-C motif chemokine 11 [K16597]
